Glycolysis in Trichococcus palustris

Class: Carbohydrate degradation. Proteins placed by automatic annotation (unreviewed entries).

Sub-pathway: D-glyceraldehyde 3-phosphate and glycerone phosphate from D-glucose
Step 2 of 4: glucose-6-phosphate isomerase (EC 5.3.1.9). Genes: pgi (Tpal_2783, A0A143YZE6), pgi (Tpal_2799, A0A143Z1K7)
  alpha-D-glucose 6-phosphate = beta-D-fructose 6-phosphate [RHEA:11816]
Step 3 of 4: 6-phosphofructokinase (EC 2.7.1.11). Genes: pfkA (Tpal_443, A0A143Y956)
  beta-D-fructose 6-phosphate + ATP = beta-D-fructose 1,6-bisphosphate + ADP + H(+) [RHEA:16109]
Step 4 of 4: fructose-bisphosphate aldolase (EC 4.1.2.13). Genes: fda (Tpal_1666, A0A143YMG4)
  beta-D-fructose 1,6-bisphosphate = D-glyceraldehyde 3-phosphate + dihydroxyacetone phosphate [RHEA:14729]

Sub-pathway: D-glyceraldehyde 3-phosphate from glycerone phosphate
Step 1 of 1: triose-phosphate isomerase (EC 5.3.1.1). Genes: tpiA (Tpal_215, A0A143Y7D5)
  D-glyceraldehyde 3-phosphate = dihydroxyacetone phosphate [RHEA:18585]

Sub-pathway: pyruvate from D-glyceraldehyde 3-phosphate
Step 2 of 5: phosphoglycerate kinase (EC 2.7.2.3). Genes: pgk (Tpal_214, A0A143Y4N5)
  (2R)-3-phosphoglycerate + ATP = (2R)-3-phospho-glyceroyl phosphate + ADP [RHEA:14801]
Step 3 of 5: phosphoglycerate mutase (2,3-diphosphoglycerate-dependent) (EC 5.4.2.11); phosphoglycerate mutase (2,3-diphosphoglycerate-independent) (EC 5.4.2.12). Genes: gpmI (Tpal_216, A0A143Y6P4), gpmA (Tpal_1248, A0A143YHP0)
  (2R)-2-phosphoglycerate = (2R)-3-phosphoglycerate [RHEA:15901]
Step 4 of 5: phosphopyruvate hydratase (EC 4.2.1.11). Genes: eno (Tpal_217, A0A143Y7E6)
  (2R)-2-phosphoglycerate = phosphoenolpyruvate + H2O [RHEA:10164]
Step 5 of 5: pyruvate kinase (EC 2.7.1.40). Genes: Tpal_444 (A0A143Y8B5), Tpal_1548 (A0A143YMT5), Tpal_2154 (A0A143YUD3)
  pyruvate + ATP = phosphoenolpyruvate + ADP + H(+) [RHEA:18157]
